Pentose phosphate pathway in Alicycliphilus denitrificans K601

Class: Carbohydrate degradation. Proteins placed by automatic annotation (unreviewed entries).

Sub-pathway: D-ribose 5-phosphate from D-ribulose 5-phosphate (non-oxidative stage)
Step 1 of 1: ribose-5-phosphate isomerase (EC 5.3.1.6). Genes: rpiA (Alide2_2409, F4GCB4)
  aldehydo-D-ribose 5-phosphate = D-ribulose 5-phosphate [RHEA:14657]

Sub-pathway: D-glyceraldehyde 3-phosphate and beta-D-fructose 6-phosphate from D-ribose 5-phosphate and D-xylulose 5-phosphate (non-oxidative stage)
Step 2 of 3: transaldolase (EC 2.2.1.2). Genes: tal (Alide2_0772, F4G722)
  D-sedoheptulose 7-phosphate + D-glyceraldehyde 3-phosphate = D-erythrose 4-phosphate + beta-D-fructose 6-phosphate [RHEA:17053]
